(R)-pantothenate biosynthesis in Streptomyces reniochalinae

Class: Cofactor biosynthesis. Proteins placed by automatic annotation (unreviewed entries).

Sub-pathway: (R)-pantoate from 3-methyl-2-oxobutanoate
Step 1 of 2: 3-methyl-2-oxobutanoate hydroxymethyltransferase (EC 2.1.2.11). Genes: panB (DQ392_28675, A0A367ECR3)
  (6R)-5,10-methylene-5,6,7,8-tetrahydrofolate + 3-methyl-2-oxobutanoate + H2O = 2-dehydropantoate + (6S)-5,6,7,8-tetrahydrofolate [RHEA:11824]

Sub-pathway: beta-alanine from L-aspartate
Step 1 of 1: aspartate 1-decarboxylase (EC 4.1.1.11). Genes: panD (DQ392_10775, A0A367EM28)
  L-aspartate + H(+) = beta-alanine + CO2 [RHEA:19497]

Sub-pathway: (R)-pantothenate from (R)-pantoate and beta-alanine
Step 1 of 1: pantoate--beta-alanine ligase (AMP-forming) (EC 6.3.2.1). Genes: panC (DQ392_30935, A0A367E6W0)
  (R)-pantoate + beta-alanine + ATP = (R)-pantothenate + AMP + diphosphate + H(+) [RHEA:10912]
